Organism: Beta vulgaris
Source: MapMan bin assignment (PLAZA 5.0)

Genes assigned to this bin (1):
- EL10Ac4g07509

MapMan bin: Protein homeostasis > ubiquitin-proteasome system > membrane-associated protein degradation > ER-associated protein degradation (ERAD) > delivery to proteasome > ubiquitin shuttling factor (DDI1)
Identifier: 19.2.4.2.4.2
Parent bin: Protein homeostasis > ubiquitin-proteasome system > membrane-associated protein degradation > ER-associated protein degradation (ERAD) > delivery to proteasome
